One subsystem of AGORA2 Bartonella quintana RM 11, a genome-scale metabolic model of Bartonella quintana RM 11, version 2.01: 161 reactions and 29 genes (part 1 of 2).

- 14-methyl-hexa-decanoyl-ACP + CoA <=> acyl carrier protein + fa12coa,Anteiso-C17:0 CoA Anteisoheptadecanoyl-CoA in the cytosol. 14-methyl-hexa-decanoyl-ACP[acyl-carrier-protein] transferase (EC 2.3.1.180), encoded by RM11_RS02315 or WP_014923944.1. MetaNetX MNXR53361.
- 2-methylbutanoyl-CoA(4-) + acyl carrier protein <=> 2-methylbutanoyl-ACP,2-methylbutyryl-ACP + CoA in the cytosol. 2-methylbutanoyl-CoA[acyl-carrier-protein] transferase (EC 2.3.1.180), encoded by RM11_RS02315 or WP_014923944.1. MetaNetX MNXR53357.
- 12-methyl-tetra-decanoyl-ACP + CoA <=> acyl carrier protein + fa4coa,Anteiso-C15:0 CoA Anteisopentadecanoyl-CoA in the cytosol. 12-methyl-tetra-decanoyl-ACP[acyl-carrier-protein] transferase (EC 2.3.1.180), encoded by WP_014923944.1 or RM11_RS02315. MetaNetX MNXR53360.
- acyl carrier protein + isobutyryl-CoA(4-) <=> 2-methylpropionyl-ACP,isobutyryl-ACP + CoA in the cytosol. 2-methylpropionyl-CoA[acyl-carrier-protein] transferase (EC 2.3.1.180), encoded by WP_014923944.1 or RM11_RS02315. MetaNetX MNXR53359.
- 14-methyl-pentadecanoyl-ACP + CoA <=> acyl carrier protein + fa6coa,Iso-C16:0 CoA Isohexadecanoyl-CoA in the cytosol. 14-methyl-pentadecanoyl-ACP[acyl-carrier-protein] transferase (EC 2.3.1.180), encoded by WP_014923944.1 or RM11_RS02315. MetaNetX MNXR53365.
- 15-methyl-hexa-decanoyl-ACP + CoA <=> acyl carrier protein + fa11coa, Iso-C17:0 CoA Isoheptadecanoyl-CoA in the cytosol. 15-methyl-hexa-decanoyl-ACP[acyl-carrier-protein] transferase (EC 2.3.1.180), encoded by RM11_RS02315 or WP_014923944.1. MetaNetX MNXR53363.
- 13-methyl-tetra-decanoyl-ACP + CoA <=> acyl carrier protein + fa3coa,Iso-C15:0 CoA Isopentadecanoyl-CoA in the cytosol. 13-methyl-tetra-decanoyl-ACP[acyl-carrier-protein] transferase (EC 2.3.1.180), encoded by RM11_RS02315 or WP_014923944.1. MetaNetX MNXR53362.
- 12-methyl-tridecanoyl-ACP + CoA <=> acyl carrier protein + fa1coa,Iso-C14:0 CoA Isotetradecanoyl-CoA in the cytosol. 12-methyl-tridecanoyl-ACP[acyl-carrier-protein] transferase (EC 2.3.1.180), encoded by WP_014923944.1 or RM11_RS02315. MetaNetX MNXR53364.
- acyl carrier protein + Isovaleryl-CoA <=> 3-methylbutanoyl-ACP,isovaleryl-ACP + CoA in the cytosol. 3-methylbutanoyl-CoA[acyl-carrier-protein] transferase (EC 2.3.1.180), encoded by WP_014923944.1 or RM11_RS02315. MetaNetX MNXR53358.
- CoA + Palmitoyl-ACP (n-C16:0ACP) <=> acyl carrier protein + Palmitoyl-CoA (n-C16:0CoA) in the cytosol. hexadecanoyl-ACP[acyl-carrier-protein] transferase (EC 2.3.1.180), encoded by WP_014923944.1 or RM11_RS02315. MetaNetX MNXR78083.
- CoA + Octadecanoyl-ACP (n-C18:0ACP) <=> acyl carrier protein + Stearoyl-CoA (n-C18:0CoA) in the cytosol. stearyl-ACP[acyl-carrier-protein] transferase (EC 2.3.1.180), encoded by RM11_RS02315 or WP_014923944.1. MetaNetX MNXR53368.
- CoA + Myristoyl-ACP (n-C14:0ACP) <=> acyl carrier protein + Tetradecanoyl-CoA (n-C14:0CoA) in the cytosol. tetradecanoyl-ACP[acyl-carrier-protein] transferase (EC 2.3.1.180), encoded by RM11_RS02315 or WP_014923944.1. MetaNetX MNXR53366.
- Glycerol 3-phosphate + H+ + fa1coa,Iso-C14:0 CoA Isotetradecanoyl-CoA => 1-isotetradecanoyl-sn-glycerol 3-phosphate (12-methyl-tridecanoyl, iso-C14) + CoA in the cytosol. isotetradecanoyl-glycerol-3-phosphate O-acyltransferase (EC 2.3.1.15), encoded by plsY or (RM11_RS02785 and RM11_RS03225). MetaNetX MNXR28664.
- Glycerol 3-phosphate + H+ + fa3coa,Iso-C15:0 CoA Isopentadecanoyl-CoA => 1-isopentadecanoyl-sn-glycerol 3-phosphate (13-methyl-tetradecanoyl, iso-C15) + CoA in the cytosol. isopentadecanoyl-glycerol-3-phosphate O-acyltransferase (EC 2.3.1.15), encoded by plsY or (RM11_RS03225 and RM11_RS02785). MetaNetX MNXR28665.
- 1-isoheptadecanoyl-sn-glycerol 3-phosphate (15-methyl-hexadecanoyl, iso-C17) + fa11coa, Iso-C17:0 CoA Isoheptadecanoyl-CoA => CoA + 1,2-diisoheptadecanoyl-sn-glycerol 3-phosphate (15-methyl-hexadecanoyl, iso-C17) in the cytosol. isoheptadecanoyl-1-acylglycerol-3-phosphate O-acyltransferase (EC 2.3.1.51), no gene assigned. MetaNetX MNXR28672.
- CTP + H+ + 1,2-diisoheptadecanoyl-sn-glycerol 3-phosphate (15-methyl-hexadecanoyl, iso-C17) => CDP-1,2-diisoheptadecanoylglycerol (15-methyl-hexadecanoyl, iso-C17) + Diphosphate in the cytosol. isoheptadecanoyl-phosphatidate cytidylyltransferase (EC 2.7.7.41), encoded by WP_042995580.1 or MF1_RS02850 or RM11_RS03495. MetaNetX MNXR80501.
- CDP-1,2-diisoheptadecanoylglycerol (15-methyl-hexadecanoyl, iso-C17) + Glycerol 3-phosphate => CMP + H+ + Phosphatidylglycerophosphate (15-methyl-hexadecanoyl, iso-C17) in the cytosol. isoheptadecanoyl-CDPdiacylglycerolsn-glycerol-3-phosphate 3-phosphatidyltransferase (EC 2.7.8.5), encoded by pgsA or RM11_RS02415. MetaNetX MNXR28716.
- H2O + Phosphatidylglycerophosphate (15-methyl-hexadecanoyl, iso-C17) => Phosphatidylglycerol (15-methyl-hexadecanoyl, iso-C17) + phosphate in the cytosol. isoheptadecanoyl-Phosphatidylglycerophosphate phosphohydrolase (EC 3.1.3.27), no gene assigned. MetaNetX MNXR28722.
- 2 Phosphatidylglycerol (15-methyl-hexadecanoyl, iso-C17) <=> cardiolipin (15-methyl-hexadecanoyl, iso-C17) + Glycerol in the cytosol. isoheptadecanoyl-cardiolipin synthase (EC 2.7.8.-), encoded by RM11_RS00825. MetaNetX MNXR80556.
- 2 Phosphatidylglycerol (ditetradecanoyl, n-C14:0) <=> cardiolipin (tetratetradecanoyl, n-C14:0) + Glycerol in the cytosol. myristoyl-cardiolipin synthase (EC 2.7.8.-), encoded by RM11_RS00825. MetaNetX MNXR94338.
- 2 Phosphatidylglycerol (dihexadecanoyl, n-C16:0) <=> cardiolipin (tetrahexadecanoyl, n-C16:0) + Glycerol in the cytosol. palmitoyl-cardiolipin synthase (EC 2.7.8.-), encoded by RM11_RS00825. MetaNetX MNXR80553.
- 2 Phosphatidylglycerol (dioctadecanoyl, n-C18:0) <=> cardiolipin (tetraoctadecanoyl, n-C18:0) + Glycerol in the cytosol. stearoyl-cardiolipin synthase (EC 2.7.8.-), encoded by RM11_RS00825. MetaNetX MNXR80555.
- 2 Phosphatidylglycerol (12-methyl-tetradecanoyl, anteiso-C15) <=> cardiolipin (12-methyl-tetradecanoyl, anteiso-C15) + Glycerol in the cytosol. anteisopentadecanoyl-cardiolipin synthase (EC 2.7.8.-), encoded by RM11_RS00825. MetaNetX MNXR80560.
- 2 Phosphatidylglycerol (14-methyl-hexadecanoyl, anteiso-C17) <=> cardiolipin (14-methyl-hexadecanoyl, anteiso-C17) + Glycerol in the cytosol. anteisoheptadecanoyl-cardiolipin synthase (EC 2.7.8.-), encoded by RM11_RS00825. MetaNetX MNXR80557.
- 2 Phosphatidylglycerol (12-methyltridecanoyl, iso-C14) <=> cardiolipin (12-methyl-tridecanoyl, iso-C14) + Glycerol in the cytosol. isotetradecanoyl-cardiolipin synthase (EC 2.7.8.-), encoded by RM11_RS00825. MetaNetX MNXR80558.
- 2 Phosphatidylglycerol (13-methyltetradecanoyl, iso-C15) <=> cardiolipin (13-methyl-tetradecanoyl, iso-C15) + Glycerol in the cytosol. isopentadecanoyl-cardiolipin synthase (EC 2.7.8.-), encoded by RM11_RS00825. MetaNetX MNXR80559.
- 2 Phosphatidylglycerol (14-methylpentadecanoyl, iso-C16) <=> cardiolipin (14-methyl-pentadecanoyl, iso-C16) + Glycerol in the cytosol. isohexadecanoyl-cardiolipin synthase (EC 2.7.8.-), encoded by RM11_RS00825. MetaNetX MNXR80561.
- CDP-1,2-diisoheptadecanoylglycerol (15-methyl-hexadecanoyl, iso-C17) + L-serine => CMP + H+ + Phosphatidylserine (15-methyl-hexadecanoyl, iso-C17) in the cytosol. isoheptadecanoyl-CDPdiacylglycerol-serine O-phosphatidyltransferase (EC 2.7.8.8), encoded by pssA or RM11_RS02260. MetaNetX MNXR28683.
- H+ + Phosphatidylserine (15-methyl-hexadecanoyl, iso-C17) => CO2 + Phosphatidylethanolamine (15-methyl-hexadecanoyl, iso-C17) in the cytosol. isoheptadecanoyl-phosphatidylserine decarboxylase (EC 4.1.1.65), encoded by MF1_RS04070 or RM11_RS02255. MetaNetX MNXR28689.
- Glycerol 3-phosphate + fa11coa, Iso-C17:0 CoA Isoheptadecanoyl-CoA => 1-isoheptadecanoyl-sn-glycerol 3-phosphate (15-methyl-hexadecanoyl, iso-C17) + CoA in the cytosol. isoheptadecanoyl-glycerol-3-phosphate O-acyltransferase (EC 2.3.1.15), encoded by plsY or (RM11_RS03225 and RM11_RS02785). MetaNetX MNXR28662.
- Glycerol 3-phosphate + H+ + fa6coa,Iso-C16:0 CoA Isohexadecanoyl-CoA => 1-isohexadecanoyl-sn-glycerol 3-phosphate (14-methyl-pentadecanoyl, iso-C16) + CoA in the cytosol. isohexadecanoyl-glycerol-3-phosphate O-acyltransferase (EC 2.3.1.15), encoded by plsY or (RM11_RS02785 and RM11_RS03225). MetaNetX MNXR28667.
- fa4coa,Anteiso-C15:0 CoA Anteisopentadecanoyl-CoA + Glycerol 3-phosphate + H+ => 1-anteisopentadecanoyl-sn-glycerol 3-phosphate (12-methyl-tetradecanoyl, anteiso-C15) + CoA in the cytosol. anteisopentadecanoyl-glycerol-3-phosphate O-acyltransferase (EC 2.3.1.15), encoded by plsY or (RM11_RS03225 and RM11_RS02785). MetaNetX MNXR28666.
- 1-anteisoheptadecanoyl-sn-glycerol 3-phosphate (14-methyl-hexadecanoyl, anteiso-C17) + fa12coa,Anteiso-C17:0 CoA Anteisoheptadecanoyl-CoA => CoA + 1,2-dianteisoheptadecanoyl-sn-glycerol 3-phosphate (14-methyl-hexadecanoyl, anteiso-C17) in the cytosol. anteisoheptadecanoyl-1-acylglycerol-3-phosphate O-acyltransferase (EC 2.3.1.51), no gene assigned. MetaNetX MNXR28671.
- CTP + H+ + 1,2-dianteisoheptadecanoyl-sn-glycerol 3-phosphate (14-methyl-hexadecanoyl, anteiso-C17) => CDP-1,2-dianteisoheptadecanoylglycerol (14-methyl-hexadecanoyl, anteiso-C17) + Diphosphate in the cytosol. anteisoheptadecanoyl-phosphatidate cytidylyltransferase (EC 2.7.7.41), encoded by MF1_RS02850 or RM11_RS03495 or WP_042995580.1. MetaNetX MNXR80502.
- CDP-1,2-dianteisoheptadecanoylglycerol (14-methyl-hexadecanoyl, anteiso-C17) + Glycerol 3-phosphate => CMP + H+ + Phosphatidylglycerophosphate (14-methyl-hexadecanoyl, anteiso-C17) in the cytosol. anteisoheptadecanoyl-CDPdiacylglycerolsn-glycerol-3-phosphate 3-phosphatidyltransferase (EC 2.7.8.5), encoded by RM11_RS02415 or pgsA. MetaNetX MNXR28717.
- H2O + Phosphatidylglycerophosphate (14-methyl-hexadecanoyl, anteiso-C17) => Phosphatidylglycerol (14-methyl-hexadecanoyl, anteiso-C17) + phosphate in the cytosol. anteisoheptadecanoyl-Phosphatidylglycerophosphate phosphohydrolase (EC 3.1.3.27), no gene assigned. MetaNetX MNXR28723.
- CDP-1,2-dianteisoheptadecanoylglycerol (14-methyl-hexadecanoyl, anteiso-C17) + L-serine => CMP + H+ + Phosphatidylserine (14-methyl-hexadecanoyl, anteiso-C17) in the cytosol. anteisoheptadecanoyl-CDPdiacylglycerol-serine O-phosphatidyltransferase (EC 2.7.8.8), encoded by RM11_RS02260 or pssA. MetaNetX MNXR28684.
- H+ + Phosphatidylserine (14-methyl-hexadecanoyl, anteiso-C17) => CO2 + Phosphatidylethanolamine (14-methyl-hexadecanoyl, anteiso-C17) in the cytosol. anteisoheptadecanoyl-phosphatidylserine decarboxylase (EC 4.1.1.65), encoded by MF1_RS04070 or RM11_RS02255. MetaNetX MNXR28690.
- fa12coa,Anteiso-C17:0 CoA Anteisoheptadecanoyl-CoA + Glycerol 3-phosphate => 1-anteisoheptadecanoyl-sn-glycerol 3-phosphate (14-methyl-hexadecanoyl, anteiso-C17) + CoA in the cytosol. anteisoheptadecanoyl-glycerol-3-phosphate O-acyltransferase (EC 2.3.1.15), encoded by plsY or (RM11_RS03225 and RM11_RS02785). MetaNetX MNXR28663.
- N-Acyl-L-amino acid + H2O <=> R total + H+ + L-2-Amino acid in the cytosol. N-Acyl-L-amino-acid amidohydrolase, encoded by WP_014923602.1.
- 1,2-Diacyl-sn-glycerol (didodecanoyl, n-C12:0) + ATP => ADP + H+ + 1,2-didodecanoyl-sn-glycerol 3-phosphate in the cytosol. diacylglycerol kinase (n-C12:0) (EC 2.7.1.107), encoded by WP_014924259.1. MetaNetX MNXR94179.
- CTP + H+ + 1,2-didodecanoyl-sn-glycerol 3-phosphate => CDP-1,2-didodecanoylglycerol + Diphosphate in the cytosol. CDP-diacylglycerol synthetase (n-C12:0) (EC 2.7.7.41), encoded by WP_042995580.1 or RM11_RS03495 or MF1_RS02850. MetaNetX MNXR68647.
- CDP-1,2-didodecanoylglycerol + Glycerol 3-phosphate => CMP + H+ + Phosphatidylglycerophosphate (didodecanoyl, n-C12:0) in the cytosol. Phosphatidylglycerol synthase (n-C12:0) (EC 2.7.8.5), encoded by RM11_RS02415 or pgsA. MetaNetX MNXR69692.
- CDP-1,2-didodecanoylglycerol + L-serine => CMP + H+ + phosphatidylserine (didodecanoyl, n-C12:0) in the cytosol. Phosphatidylserine syntase (n-C12:0) (EC 2.7.8.8), encoded by pssA or RM11_RS02260. MetaNetX MNXR69812.
- H+ + phosphatidylserine (didodecanoyl, n-C12:0) => CO2 + phosphatidylethanolamine (didodecanoyl, n-C12:0) in the cytosol. Phosphatidylserine decarboxylase (n-C12:0) (EC 4.1.1.65), encoded by MF1_RS04070 or RM11_RS02255. MetaNetX MNXR84034.
- 1,2-Diacyl-sn-glycerol (ditetradecanoyl, n-C14:0) + ATP => ADP + H+ + 1,2-ditetradecanoyl-sn-glycerol 3-phosphate in the cytosol. diacylglycerol kinase (n-C14:0) (EC 2.7.1.107), encoded by WP_014924259.1. MetaNetX MNXR94180.
- CTP + H+ + 1,2-ditetradecanoyl-sn-glycerol 3-phosphate => CDP-1,2-ditetradecanoylglycerol + Diphosphate in the cytosol. CDP-diacylglycerol synthetase (n-C14:0) (EC 2.7.7.41), encoded by MF1_RS02850 or RM11_RS03495 or WP_042995580.1. MetaNetX MNXR82152.
- CDP-1,2-ditetradecanoylglycerol + Glycerol 3-phosphate => CMP + H+ + Phosphatidylglycerophosphate (ditetradecanoyl, n-C14:0) in the cytosol. Phosphatidylglycerol synthase (n-C14:0) (EC 2.7.8.5), encoded by pgsA or RM11_RS02415. MetaNetX MNXR69693.
- CDP-1,2-ditetradecanoylglycerol + L-serine => CMP + H+ + phosphatidylserine (ditetradecanoyl, n-C14:0) in the cytosol. Phosphatidylserine syntase (n-C14:0) (EC 2.7.8.8), encoded by pssA or RM11_RS02260. MetaNetX MNXR69813.
- H+ + phosphatidylserine (ditetradecanoyl, n-C14:0) => CO2 + phosphatidylethanolamine (ditetradecanoyl, n-C14:0) in the cytosol. Phosphatidylserine decarboxylase (n-C14:0) (EC 4.1.1.65), encoded by MF1_RS04070 or RM11_RS02255. MetaNetX MNXR69802.
- 1,2-Diacyl-sn-glycerol (ditetradec-7-enoyl, n-C14:1) + ATP => ADP + H+ + 1,2-ditetradec-7-enoyl-sn-glycerol 3-phosphate in the cytosol. diacylglycerol kinase (n-C14:1) (EC 2.7.1.107), encoded by WP_014924259.1. MetaNetX MNXR94181.
- CTP + H+ + 1,2-ditetradec-7-enoyl-sn-glycerol 3-phosphate => CDP-1,2-ditetradec-7-enoylglycerol + Diphosphate in the cytosol. CDP-diacylglycerol synthetase (n-C14:1) (EC 2.7.7.41), encoded by WP_042995580.1 or RM11_RS03495 or MF1_RS02850. MetaNetX MNXR68649.
- CDP-1,2-ditetradec-7-enoylglycerol + Glycerol 3-phosphate => CMP + H+ + Phosphatidylglycerophosphate (ditetradec-7-enoyl, n-C14:1) in the cytosol. Phosphatidylglycerol synthase (n-C14:1) (EC 2.7.8.5), encoded by pgsA or RM11_RS02415. MetaNetX MNXR69694.
- CDP-1,2-ditetradec-7-enoylglycerol + L-serine => CMP + H+ + phosphatidylserine (ditetradec-7-enoyl, n-C14:1) in the cytosol. Phosphatidylserine syntase (n-C14:1) (EC 2.7.8.8), encoded by RM11_RS02260 or pssA. MetaNetX MNXR69814.
- H+ + phosphatidylserine (ditetradec-7-enoyl, n-C14:1) => CO2 + phosphatidylethanolamine (ditetradec-7-enoyl, n-C14:1) in the cytosol. Phosphatidylserine decarboxylase (n-C14:1) (EC 4.1.1.65), encoded by MF1_RS04070 or RM11_RS02255. MetaNetX MNXR94266.
- 1,2-Diacyl-sn-glycerol (dihexadecanoyl, n-C16:0) + ATP => ADP + H+ + 1,2-dihexadecanoyl-sn-glycerol 3-phosphate in the cytosol. diacylglycerol kinase (n-C16:0) (EC 2.7.1.107), encoded by WP_014924259.1. MetaNetX MNXR82117.
- CTP + H+ + 1,2-dihexadecanoyl-sn-glycerol 3-phosphate => CDP-1,2-dihexadecanoylglycerol + Diphosphate in the cytosol. CDP-diacylglycerol synthetase (n-C16:0) (EC 2.7.7.41), encoded by WP_042995580.1 or MF1_RS02850 or RM11_RS03495. MetaNetX MNXR82153.
- CDP-1,2-dihexadecanoylglycerol + Glycerol 3-phosphate => CMP + H+ + Phosphatidylglycerophosphate (dihexadecanoyl, n-C16:0) in the cytosol. Phosphatidylglycerol synthase (n-C16:0) (EC 2.7.8.5), encoded by pgsA or RM11_RS02415. MetaNetX MNXR69695.
- CDP-1,2-dihexadecanoylglycerol + L-serine => CMP + H+ + phosphatidylserine (dihexadecanoyl, n-C16:0) in the cytosol. Phosphatidylserine syntase (n-C16:0) (EC 2.7.8.8), encoded by pssA or RM11_RS02260. MetaNetX MNXR69815.
- H+ + phosphatidylserine (dihexadecanoyl, n-C16:0) => CO2 + phosphatidylethanolamine (dihexadecanoyl, n-C16:0) in the cytosol. Phosphatidylserine decarboxylase (n-C16:0) (EC 4.1.1.65), encoded by RM11_RS02255 or MF1_RS04070. MetaNetX MNXR69804.
- 1,2-Diacyl-sn-glycerol (dihexadec-9-enoyl, n-C16:1) + ATP => ADP + H+ + 1,2-dihexadec-9-enoyl-sn-glycerol 3-phosphate in the cytosol. diacylglycerol kinase (n-C16:1) (EC 2.7.1.107), encoded by WP_014924259.1. MetaNetX MNXR94182.
- CTP + H+ + 1,2-dihexadec-9-enoyl-sn-glycerol 3-phosphate => CDP-1,2-dihexadec-9-enoylglycerol + Diphosphate in the cytosol. CDP-diacylglycerol synthetase (n-C16:1) (EC 2.7.7.41), encoded by WP_042995580.1 or RM11_RS03495 or MF1_RS02850. MetaNetX MNXR68652.
- CDP-1,2-dihexadec-9-enoylglycerol + Glycerol 3-phosphate => CMP + H+ + Phosphatidylglycerophosphate (dihexadec-9-enoyl, n-C16:1) in the cytosol. Phosphatidylglycerol synthase (n-C16:1) (EC 2.7.8.5), encoded by pgsA or RM11_RS02415. MetaNetX MNXR69697.
- CDP-1,2-dihexadec-9-enoylglycerol + L-serine => CMP + H+ + phosphatidylserine (dihexadec-9-enoyl, n-C16:1) in the cytosol. Phosphatidylserine syntase (n-C16:1) (EC 2.7.8.8), encoded by RM11_RS02260 or pssA. MetaNetX MNXR69816.
- H+ + phosphatidylserine (dihexadec-9-enoyl, n-C16:1) => CO2 + phosphatidylethanolamine (dihexadec-9enoyl, n-C16:1) in the cytosol. Phosphatidylserine decarboxylase (n-C16:1) (EC 4.1.1.65), encoded by MF1_RS04070 or RM11_RS02255. MetaNetX MNXR84036.
- 1,2-Diacyl-sn-glycerol (dioctadecanoyl, n-C18:0) + ATP => ADP + H+ + 1,2-dioctadecanoyl-sn-glycerol 3-phosphate in the cytosol. diacylglycerol kinase (n-C18:0) (EC 2.7.1.107), encoded by WP_014924259.1. MetaNetX MNXR94183.
- CTP + H+ + 1,2-dioctadecanoyl-sn-glycerol 3-phosphate => CDP-1,2-dioctadecanoylglycerol + Diphosphate in the cytosol. CDP-diacylglycerol synthetase (n-C18:0) (EC 2.7.7.41), encoded by RM11_RS03495 or MF1_RS02850 or WP_042995580.1. MetaNetX MNXR82154.
- CDP-1,2-dioctadecanoylglycerol + Glycerol 3-phosphate => CMP + H+ + Phosphatidylglycerophosphate (dioctadecanoyl, n-C18:0) in the cytosol. Phosphatidylglycerol synthase (n-C18:0) (EC 2.7.8.5), encoded by RM11_RS02415 or pgsA. MetaNetX MNXR69698.
- H2O + Phosphatidylglycerophosphate (dioctadecanoyl, n-C18:0) => Phosphatidylglycerol (dioctadecanoyl, n-C18:0) + phosphate in the cytosol. phosphatidylglycerol phosphate phosphatase (n-C18:0) (EC 3.1.3.27), no gene assigned. MetaNetX MNXR69686.
- CDP-1,2-dioctadecanoylglycerol + L-serine => CMP + H+ + phosphatidylserine (dioctadecanoyl, n-C18:0) in the cytosol. Phosphatidylserine syntase (n-C18:0) (EC 2.7.8.8), encoded by RM11_RS02260 or pssA. MetaNetX MNXR69817.
- H+ + phosphatidylserine (dioctadecanoyl, n-C18:0) => CO2 + phosphatidylethanolamine (dioctadecanoyl, n-C18:0) in the cytosol. Phosphatidylserine decarboxylase (n-C18:0) (EC 4.1.1.65), encoded by RM11_RS02255 or MF1_RS04070. MetaNetX MNXR69806.
- 1,2-Diacyl-sn-glycerol (dioctadec-11-enoyl, n-C18:1) + ATP => ADP + H+ + 1,2-dioctadec-11-enoyl-sn-glycerol 3-phosphate in the cytosol. diacylglycerol kinase (n-C18:1) (EC 2.7.1.107), encoded by WP_014924259.1. MetaNetX MNXR94184.
- CTP + H+ + 1,2-dioctadec-11-enoyl-sn-glycerol 3-phosphate => CDP-1,2-dioctadec-11-enoylglycerol + Diphosphate in the cytosol. CDP-diacylglycerol synthetase (n-C18:1) (EC 2.7.7.41), encoded by RM11_RS03495 or MF1_RS02850 or WP_042995580.1. MetaNetX MNXR68654.
- CDP-1,2-dioctadec-11-enoylglycerol + Glycerol 3-phosphate => CMP + H+ + Phosphatidylglycerophosphate (dioctadec-11-enoyl, n-C18:1) in the cytosol. Phosphatidylglycerol synthase (n-C18:1) (EC 2.7.8.5), encoded by pgsA or RM11_RS02415. MetaNetX MNXR69699.
- CDP-1,2-dioctadec-11-enoylglycerol + L-serine => CMP + H+ + phosphatidylserine (dioctadec-11-enoyl, n-C18:1) in the cytosol. Phosphatidylserine syntase (n-C18:1) (EC 2.7.8.8), encoded by pssA or RM11_RS02260. MetaNetX MNXR69818.
- H+ + phosphatidylserine (dioctadec-11-enoyl, n-C18:1) => CO2 + phosphatidylethanolamine (dioctadec-11-enoyl, n-C18:1) in the cytosol. Phosphatidylserine decarboxylase (n-C18:1) (EC 4.1.1.65), encoded by RM11_RS02255 or MF1_RS04070. MetaNetX MNXR69807.
- (2-Aminoethyl)phosphonate + CTP + H+ => CMP-2-aminoethylphosphonate + Diphosphate in the cytosol. Ethanolamine-Phosphate Cytidylyltransferase (EC 2.7.7.14), encoded by RM11_RS00730.
- Glycerol 1,2-cyclic phosphate + H2O <=> DL-Glyceryl 1-phosphate in the cytosol. Glycerol 1,2-cyclic phosphate 2-glycerophosphohydrolase, encoded by MF1_RS00845.
- sn-Glycero-3-phosphocholine + H2O => Choline + Glycerol 3-phosphate + H+ in the cytosol. Glycerophosphodiester Phosphodiesterase (Glycerophosphocholine) (EC 3.1.4.2, 3.1.4.46), encoded by RM11_RS00845 or MF1_RS00845. Rhea 16064; KEGG R01030; MetaNetX MNXR100410.
- Choline + NADP+ <=> betaine aldehyde + H+ + NADPH in the cytosol. Choline dehydrogenase (NADP), encoded by RM11_RS02690.
- Dodecanoyl-ACP (n-C12:0ACP) + Glycerol 3-phosphate => 1-acyl-sn-glycerol 3-phosphate(2-) + acyl carrier protein in the cytosol. glycerol-3-phosphate acyltransferase (C12:0) (EC 2.3.1.15), encoded by plsY or (RM11_RS03225 and RM11_RS02785). MetaNetX MNXR55513.
- 1-acyl-sn-glycerol 3-phosphate(2-) + H2O => laurate + Glycerol 3-phosphate + H+ in the cytosol. Lysophospholipase L1 (2-acylglycerophosphotidate, n-C12:0) (EC 3.1.1.5), encoded by WP_014923996.1 or RM11_RS02660. MetaNetX MNXR3269.
- Glycerol 3-phosphate + Myristoyl-ACP (n-C14:0ACP) => 1-tetradecanoyl-sn-glycerol 3-phosphate + acyl carrier protein in the cytosol. glycerol-3-phosphate acyltransferase (C14:0) (EC 2.3.1.15), encoded by plsY or (RM11_RS03225 and RM11_RS02785). MetaNetX MNXR69065.

Subsystem: Glycerophospholipid metabolism